Hydrolases: acting on carbon-nitrogen bonds, other than peptide bonds (EC 3.5) in the metabolic network rhea_CHLTR of Chlamydia trachomatis serovar D (strain ATCC VR-885 / DSM 19411 / UW-3/Cx)

- dCTP deaminase: H(+) + dCTP + H2O <=> dUTP + NH4(+) [generic compartment 1]. Genes: dcd. EC 3.5.4.13
- peptide deformylase: N-terminal N-formyl-L-methionyl-[peptide] + H2O <=> N-terminal L-methionyl-[peptide] + formate [generic compartment 1]. Genes: def. EC 3.5.1.88
- methenyltetrahydrofolate cyclohydrolase: (6R)-10-formyltetrahydrofolate + H(+) <=> (6R)-5,10-methenyltetrahydrofolate + H2O [generic compartment 1]. Genes: folD. EC 3.5.4.9
- GTP cyclohydrolase II: GTP + 4 H2O <=> 2,5-diamino-6-hydroxy-4-(5-phosphoribosylamino)-pyrimidine + 3 H(+) + formate + 2 phosphate [generic compartment 1]. Genes: ribA/ribB. EC 3.5.4.25
- diaminohydroxyphosphoribosylaminopyrimidine deaminase: 2,5-diamino-6-hydroxy-4-(5-phosphoribosylamino)-pyrimidine + H(+) + H2O <=> 5-amino-6-(5-phospho-D-ribosylamino)uracil + NH4(+) [generic compartment 1]. Genes: ribD. EC 3.5.4.26
- UDP-3-O-acyl-N-acetylglucosamine deacetylase: a UDP-3-O-[(3R)-3-hydroxyacyl]-N-acetyl-alpha-D-glucosamine + H2O <=> acetate + a UDP-3-O-[(3R)-3-hydroxyacyl]-alpha-D-glucosamine [generic compartment 1]. Genes: lpxC. EC 3.5.1.108
